# Slackia heliotrinireducens DSM 20476

Carbohydrate-active enzymes of this genome, by CAZy family (locus or protein name [GenBank protein]).
Taxonomy ID: 471855
Lineage: cellular organisms; Bacteria; Bacillati; Actinomycetota; Coriobacteriia; Eggerthellales; Eggerthellaceae; Slackia; Slackia heliotrinireducens
Glycoside Hydrolases (GH) in 12 proteins; GlycosylTransferases (GT) in 16 proteins; Carbohydrate Esterases (CE) in 2 proteins; Carbohydrate-Binding Modules (CBM) in 1 proteins

GH2 (1): Shel_22300 [ACV23240.1]
GH3 (3): Shel_22490 [ACV23259.1]; Shel_08060 [ACV21862.1]; Shel_17700 [ACV22789.1]
GH13 (1): Shel_17020 [ACV22721.1]
GH25 (1): Shel_23740 [ACV23383.1]
GH36 (1): Shel_06470 [ACV21706.1]
GH73 (2): Shel_27980 [ACV23790.1]; Shel_18950 [ACV22911.1]
GH77 (1): Shel_17010 [ACV22720.1]
GH166 (1): Shel_22100 [ACV23220.1]
GT1 (1): Shel_11390 [ACV22174.1]
GT2 (5): Shel_12250 [ACV22253.1]; Shel_12320 [ACV22260.1]; Shel_14340 [ACV22454.1]; Shel_14420 (fragment) [ACV22462.1]; Shel_14580 [ACV22478.1]
GT4 (2): Shel_25140 [ACV23521.1]; Shel_14750 [ACV22495.1]
GT5 (1): Shel_17040 [ACV22723.1]
GT28 (1): Shel_08850 [ACV21932.1]
GT35 (1): Shel_17030 [ACV22722.1]
GT51 (1): Shel_08350 [ACV21889.1]
GT111 (1): Shel_12310 [ACV22259.1]
GT119 (3): Shel_14200 [ACV22440.1]; Shel_08840 [ACV21931.1]; Shel_27060 [ACV23705.1]
CE4 (2): Shel_01940 [ACV21264.1]; Shel_24870 [ACV23495.1]
CBM48+GH13 (1): Shel_17070 [ACV22726.1]